L-kynurenine degradation in Wuchereria bancrofti

Class: Amino-acid degradation. Proteins placed by automatic annotation (unreviewed entries).

Other members. Genes: WBA_LOCUS2864 (A0A3P7FF46)
